EMBL GEMs Mariprofundus ferrooxydans PV 1: Murein Recycling
Organism: Mariprofundus ferrooxydans PV 1
26 reactions and 19 genes.
The model file names no subsystems; reactions are grouped by the subsystem or pathway that their identifiers have in BiGG, VMH, KEGG or MetaCyc, so a group may be only a fragment of its pathway.

1. Murein D,D-endopeptidase (murein4px4px4p) (periplasm) (MDDEP4pp)
   H2O + Three disacharide linked murein units (tetrapeptide crosslinked tetrapeptide (A2pm->D-ala) & tetrapeptide corsslinked tetrapeptide (A2pm->D-ala)) (middle of chain) => Three disacharide linked murein units (tetrapeptide crosslinked tetrapeptide (A2pm->D-ala), one uncrosslinked tetrapaptide) (middle of chain)  (periplasm)

2. Murein lytic transglycosylase (murein4px4p4p) (periplasm) (MLTGY4pp)
   Three disacharide linked murein units (tetrapeptide crosslinked tetrapeptide (A2pm->D-ala), one uncrosslinked tetrapaptide) (middle of chain) => N-Acetyl-D-glucosamine(anhydrous)N-Acetylmuramyl-tetrapeptide + Two disacharide linked murein units, tetrapeptide corsslinked tetrapeptide (A2pm->D-ala) (middle of chain)  (periplasm)
   Genes: WP_009849450.1 or WP_009849802.1 or WP_009850709.1 or WP_009850908.1 or WP_009851346.1

3. N-Acetyl-D-glucosamine(anhydrous)N-Acetylmuramyl-tetrapeptide amidase (periplasm) (AGM4PApp)
   N-Acetyl-D-glucosamine(anhydrous)N-Acetylmuramyl-tetrapeptide + H2O => L-alanine-D-glutamate-meso-2,6-diaminoheptanedioate-D-alanine + N-Acetyl-D-glucosamine(anhydrous)N-Acetylmuramic acid  (periplasm)
   Genes: WP_009849115.1

4. Tetrapeptide (LalaDgluMdapDala) transport via ABC system (periplasm) (4PEPTabcpp)
   ATP [cytosol] + H2O [cytosol] + L-alanine-D-glutamate-meso-2,6-diaminoheptanedioate-D-alanine [periplasm] => L-alanine-D-glutamate-meso-2,6-diaminoheptanedioate-D-alanine [cytosol] + ADP [cytosol] + H+ [cytosol] + Phosphate [cytosol]

5. UDP-N-acetylmuramate:L-alanyl-gamma-D-glutamyl-meso-diaminopimelate-D-alanine ligase (UM4PL)
   L-alanine-D-glutamate-meso-2,6-diaminoheptanedioate-D-alanine + ATP + UDP-N-acetylmuramate => ADP + H+ + Phosphate + UDP-N-acetylmuramoyl-L-alanyl-D-gamma-glutamyl-meso-2,6-diaminopimelate-D-alanine  (cytosol)
   Genes: WP_009850245.1

6. UDP-N-acetylmuramoyl-L-alanyl-D-gamma-glutamyl-meso-2,6-diaminopimelate-D-alanine L,D-carboxypeptidase (UM4PCP)
   H2O + UDP-N-acetylmuramoyl-L-alanyl-D-gamma-glutamyl-meso-2,6-diaminopimelate-D-alanine => D-Alanine + UDP-N-acetylmuramoyl-L-alanyl-D-gamma-glutamyl-meso-2,6-diaminopimelate  (cytosol)

7. GlcNAc-anhMurNAc transport in via proton symport (periplasm) (AGMt2pp)
   N-Acetyl-D-glucosamine(anhydrous)N-Acetylmuramic acid [periplasm] + H+ [periplasm] => N-Acetyl-D-glucosamine(anhydrous)N-Acetylmuramic acid [cytosol] + H+ [cytosol]
   Genes: WP_050754724.1

8. N-Acetyl-D-glucosamine(anhydrous)N-Acetylmuramyl beta -1,4-N-acetylglucosaminidase (AGMH)
   N-Acetyl-D-glucosamine(anhydrous)N-Acetylmuramic acid + H2O => N-Acetyl-D-glucosamine + 1,6-anhydrous-N-Acetylmuramate  (cytosol)
   Genes: WP_040881763.1 or WP_050754728.1

9. N-acetylglucosamine kinase (ACGAMK), EC 2.7.1.59
   N-Acetyl-D-glucosamine + ATP => N-Acetyl-D-glucosamine 6-phosphate + ADP + H+  (cytosol)

10. 1,6-anhydrous-N-Acetylmuramate kinase (ANHMK)
   1,6-anhydrous-N-Acetylmuramate + ATP + H2O => N-acetylmuramate 6-phosphate + ADP + H+  (cytosol)
   Genes: WP_009849446.1

11. GlcNAc-anhMurNAc tetrapeptide transport in via proton symport (periplasm) (AGM4Pt2pp)
   N-Acetyl-D-glucosamine(anhydrous)N-Acetylmuramyl-tetrapeptide [periplasm] + H+ [periplasm] => N-Acetyl-D-glucosamine(anhydrous)N-Acetylmuramyl-tetrapeptide [cytosol] + H+ [cytosol]
   Genes: WP_050754724.1

12. N-Acetyl-D-glucosamine(anhydrous)N-Acetylmuramyl-tetrapeptide amidase (AGM4PA)
   N-Acetyl-D-glucosamine(anhydrous)N-Acetylmuramyl-tetrapeptide + H2O => L-alanine-D-glutamate-meso-2,6-diaminoheptanedioate-D-alanine + N-Acetyl-D-glucosamine(anhydrous)N-Acetylmuramic acid  (cytosol)
   Genes: WP_009849682.1

13. N-Acetyl-D-glucosamine(anhydrous)N-Acetylmuramyl-tetrapeptide beta -1,4-N-acetylglucosaminidase (AGM4PH)
   N-Acetyl-D-glucosamine(anhydrous)N-Acetylmuramyl-tetrapeptide + H2O => N-Acetyl-D-glucosamine + 1,6-anhydrous-N-Acetylmuramyl-tetrapeptide  (cytosol)
   Genes: WP_040881763.1 or WP_050754728.1

14. Anhydrous-N-Acetylmuramyl-tetrapeptide amidase (AM4PA)
   1,6-anhydrous-N-Acetylmuramyl-tetrapeptide + H2O => L-alanine-D-glutamate-meso-2,6-diaminoheptanedioate-D-alanine + 1,6-anhydrous-N-Acetylmuramate  (cytosol)
   Genes: WP_009849682.1

15. Murein D,D-endopeptidase (murein4px4p) (periplasm) (MDDEP1pp)
   H2O + Two disacharide linked murein units, tetrapeptide corsslinked tetrapeptide (A2pm->D-ala) (middle of chain) => Two linked disacharide tetrapeptide murein units (uncrosslinked, middle of chain)  (periplasm)

16. Murein lytic transglycosylase (murein4p4p) (periplasm) (MLTGY1pp)
   Two linked disacharide tetrapeptide murein units (uncrosslinked, middle of chain) => 2 N-Acetyl-D-glucosamine(anhydrous)N-Acetylmuramyl-tetrapeptide  (periplasm)
   Genes: WP_009849450.1 or WP_009849802.1 or WP_009850709.1 or WP_009850908.1 or WP_009851346.1

17. Murein L,D-endopeptidase (murein5px3p) (periplasm) (MLDEP2pp)
   H2O + Two disacharide linked murein units, pentapeptide corsslinked tripeptide (A2pm->A2pm) (middle of chain) => Two linked disacharide pentapeptide and tripeptide murein units (uncrosslinked, middle of chain)  (periplasm)
   Genes: WP_009849133.1 or WP_009849708.1 or WP_009849763.1 or WP_009850084.1 or WP_009850085.1 or WP_009850240.1 or WP_009850564.1

18. Murein lytic transglycosylase (murein4p3p) (periplasm) (MLTGY2pp)
   Two linked disacharide tetrapeptide and tripeptide murein units (uncrosslinked, middle of chain) => N-Acetyl-D-glucosamine(anhydrous)N-Acetylmuramyl-tripeptide + N-Acetyl-D-glucosamine(anhydrous)N-Acetylmuramyl-tetrapeptide  (periplasm)
   Genes: WP_009849450.1 or WP_009849802.1 or WP_009850709.1 or WP_009850908.1 or WP_009851346.1

19. N-Acetyl-D-glucosamine(anhydrous)N-Acetylmuramyl-tripeptide amidase (periplasm) (AGM3PApp)
   N-Acetyl-D-glucosamine(anhydrous)N-Acetylmuramyl-tripeptide + H2O => L-alanine-D-glutamate-meso-2,6-diaminoheptanedioate + N-Acetyl-D-glucosamine(anhydrous)N-Acetylmuramic acid  (periplasm)
   Genes: WP_009849115.1

20. Tripeptide (LalaDgluMdap) transport via ABC system (periplasm) (3PEPTabcpp)
   ATP [cytosol] + H2O [cytosol] + L-alanine-D-glutamate-meso-2,6-diaminoheptanedioate [periplasm] => L-alanine-D-glutamate-meso-2,6-diaminoheptanedioate [cytosol] + ADP [cytosol] + H+ [cytosol] + Phosphate [cytosol]

21. UDP-N-acetylmuramate:L-alanyl-gamma-D-glutamyl-meso-diaminopimelate ligase (UM3PL)
   L-alanine-D-glutamate-meso-2,6-diaminoheptanedioate + ATP + UDP-N-acetylmuramate => ADP + H+ + Phosphate + UDP-N-acetylmuramoyl-L-alanyl-D-gamma-glutamyl-meso-2,6-diaminopimelate  (cytosol)
   Genes: WP_009850245.1

22. GlcNAc-anhMurNAc tripeptide transport in via proton symport (periplasm) (AGM3Pt2pp)
   N-Acetyl-D-glucosamine(anhydrous)N-Acetylmuramyl-tripeptide [periplasm] + H+ [periplasm] => N-Acetyl-D-glucosamine(anhydrous)N-Acetylmuramyl-tripeptide [cytosol] + H+ [cytosol]
   Genes: WP_050754724.1

23. N-Acetyl-D-glucosamine(anhydrous)N-Acetylmuramyl-tripeptide amidase (AGM3PA)
   N-Acetyl-D-glucosamine(anhydrous)N-Acetylmuramyl-tripeptide + H2O => L-alanine-D-glutamate-meso-2,6-diaminoheptanedioate + N-Acetyl-D-glucosamine(anhydrous)N-Acetylmuramic acid  (cytosol)
   Genes: WP_009849682.1

24. N-Acetyl-D-glucosamine(anhydrous)N-Acetylmuramyl-tripeptide beta -1,4-N-acetylglucosaminidase (AGM3PH)
   N-Acetyl-D-glucosamine(anhydrous)N-Acetylmuramyl-tripeptide + H2O => N-Acetyl-D-glucosamine + 1,6-anhydrous-N-Acetylmuramyl-tripeptide  (cytosol)
   Genes: WP_040881763.1 or WP_050754728.1

25. Anhydrous-N-Acetylmuramyl-tripeptide amidase (AM3PA)
   1,6-anhydrous-N-Acetylmuramyl-tripeptide + H2O => L-alanine-D-glutamate-meso-2,6-diaminoheptanedioate + 1,6-anhydrous-N-Acetylmuramate  (cytosol)
   Genes: WP_009849682.1

26. Murein lytic transglycosylase (murein3p3p) (periplasm) (MLTGY3pp)
   Two linked disacharide tripeptide murein units (uncrosslinked, middle of chain) => 2 N-Acetyl-D-glucosamine(anhydrous)N-Acetylmuramyl-tripeptide  (periplasm)
   Genes: WP_009849450.1 or WP_009849802.1 or WP_009850709.1 or WP_009850908.1 or WP_009851346.1